# Carbon fixation pathways in prokaryotes - Mycobacterium gallinarum
KEGG pathway mgau00720
Organism: Mycobacterium gallinarum (Prokaryotes > Bacteria > Actinomycetota > Mycobacterium)
The steps and any description are KEGG's general ones. This genome's genes are matched to them by orthology.
Class: Metabolism > Energy metabolism

Carbon fixation is an important pathway for autotrophs living in various environments. Plants and cyanobacteria fix CO2 as organic compounds using solar energy mainly by the reductive pentose phosphate cycle (also called Calvin cycle, Calvin-Benson cycle, or Calvin-Benson-Bassham cycle). There are, at least, five additional carbon fixation pathways known to exist in autotrophic bacteria and archaea, which differ in reducing compounds, energy source, and oxygen sensitivity of enzymes. (i) The reductive citric acid cycle (Arnon-Buchanan cycle) is found in microaerophiles and anaerobes, such as green sulfur bacteria. In one complete turn of this cycle, four molecules of CO2 are fixed by the enzymes that are sensitive to oxygen, resulting in the production of one molecule of oxaloacetate, which is itself an intermediate of the cycle. (ii) The reductive acetyl-CoA pathway (Wood-Ljungdahl pathway) is found in strictly anaerobic bacteria and archaea (Proteobacteria, Planctomycetes, Spirochaetes, and Euryarchaeota), some of which are methane-forming. A bifunctional enzyme, carbon monoxide dehydrogenase/acetyl-CoA synthase, catalyzes the reactions from CO2 to CO and from CO2 to a methyl group, and then to generate acetyl-CoA. (iii) The 3-hydroxypropionate bicycle is found in some green non-sulphur bacteria of the family Chloroflexaceae. In one complete turn of this bicycle, three molecules of bicarbonate are converted into one molecule of pyruvate. In addition, this bicycle provides the secondary benefit of useful intermediates for biosynthesis: acetyl-CoA, glyoxylate, and succinyl-CoA. (iv) The hydroxypropionate-hydroxybutyrate cycle is found in aerobic Crenarchaeota, Acidianus, Metallosphaera, and Sulfolobales. Some of the intermediates and the carboxylation reactions are the same as in the 3-hydroxypropionate bicycle. One complete turn of this cycle generates two molecules of acetyl-CoA, one of which is reutilized in the the cycle and the other is removed for cell material biosynthesis. (v) The dicarboxylate-hydroxybutyrate cycle was named after its intermediates: succinate (a kind of dicarboxylate) and hydroxybutyrate. This cycle has been found only in Ignicoccus hospitals, a strictly anaerobic hyperthermophilic archaea. Recent genome study suggests that this cycle may exist in Desulfurococcales (to which Ignicoccus belongs) and Thermoproteales (a taxon close to the origin of archaea). The first half of the cycle, from acetyl-CoA to succinate-CoA, corresponds to the reductive citric acid cycle and the latter half of the cycle, from succinate-CoA to two molecules of acetyl-CoA, corresponds to the hydroxypropionate-hydroxybutyrate cycle.

Phosphate acetyltransferase-acetate kinase pathway, acetyl-CoA => acetate (module M00579, complete in this genome):
Step 1: Acetyl-CoA <=> Acetyl phosphate. Acetyl-CoA + Orthophosphate <=> CoA + Acetyl phosphate (R00230, EC 2.3.1.8). Catalysed by phosphate acetyltransferase: pta (MGALJ_49610).
Step 2: Acetyl phosphate <=> Acetate. ATP + Acetate <=> ADP + Acetyl phosphate (R00315, EC 2.7.2.1). Catalysed by acetate kinase: ackA (MGALJ_49620).

Reductive citrate cycle (Arnon-Buchanan cycle) (module M00173, partly present):
Step 1: Acetyl-CoA => Pyruvate. 2 Reduced ferredoxin + Acetyl-CoA + CO2 + 2 H+ <=> 2 Oxidized ferredoxin + Pyruvate + CoA (R01196, EC 1.2.7.11). Catalysed by 2-oxoglutarate/2-oxoacid ferredoxin oxidoreductase subunit alpha: MGALJ_23470; 2-oxoglutarate/2-oxoacid ferredoxin oxidoreductase subunit beta: orB (MGALJ_23460).
Step 2: Pyruvate => Phosphoenolpyruvate. ATP + Pyruvate + H2O <=> AMP + Phosphoenolpyruvate + Orthophosphate (R00199, EC 2.7.9.2). Catalysed by pyruvate, water dikinase: ppsA_1 (MGALJ_01680).
Step 3: Phosphoenolpyruvate => Oxaloacetate. Orthophosphate + Oxaloacetate <=> H2O + Phosphoenolpyruvate + CO2 (R00345, EC 4.1.1.31). Catalysed by phosphoenolpyruvate carboxylase: ppc (MGALJ_12050).
Alternative to steps 2-3: Pyruvate => Oxaloacetate. ATP + Pyruvate + HCO3- <=> ADP + Orthophosphate + Oxaloacetate (R00344, EC 6.4.1.1). Catalysed by pyruvate carboxylase: pyc (MGALJ_06020).
Step 4: Oxaloacetate => (S)-Malate. (S)-Malate + NAD+ <=> Oxaloacetate + NADH + H+ (R00342, EC 1.1.1.37). Catalysed by malate dehydrogenase: mdh (MGALJ_28320).
Step 5: (S)-Malate <=> Fumarate. (S)-Malate <=> Fumarate + H2O (R01082, EC 4.2.1.2). Catalysed by fumarate hydratase, class II: fumC (MGALJ_31340).
Step 6: Fumarate <=> Succinate. Quinone + Succinate <=> Hydroquinone + Fumarate (R02164, EC 1.3.5.1). Catalysed by succinate dehydrogenase flavoprotein subunit: frdA (MGALJ_00060), sdhA_1 (MGALJ_47470), sdhA_2 (MGALJ_57000); succinate dehydrogenase iron-sulfur subunit: MGALJ_47460, sdhB (MGALJ_56990); succinate dehydrogenase cytochrome b subunit: sdhC (MGALJ_57020); succinate dehydrogenase membrane anchor subunit: MGALJ_57010.
Step 7: Succinate => Succinyl-CoA. ATP + Succinate + CoA <=> ADP + Orthophosphate + Succinyl-CoA (R00405, EC 6.2.1.5). Catalysed by succinyl-CoA synthetase alpha subunit: MGALJ_34060; succinyl-CoA synthetase beta subunit: sucC (MGALJ_34070).
Step 8: Succinyl-CoA => 2-Oxoglutarate. 2 Reduced ferredoxin + Succinyl-CoA + CO2 + 2 H+ <=> 2 Oxidized ferredoxin + 2-Oxoglutarate + CoA (R01197, EC 1.2.7.11, 1.2.7.3). Catalysed by 2-oxoglutarate/2-oxoacid ferredoxin oxidoreductase subunit alpha: MGALJ_23470; 2-oxoglutarate/2-oxoacid ferredoxin oxidoreductase subunit beta: orB.
Step 9: 2-Oxoglutarate => Isocitrate. Isocitrate + NADP+ <=> 2-Oxoglutarate + CO2 + NADPH + H+ (R00267, EC 1.1.1.42). Catalysed by isocitrate dehydrogenase: MGALJ_56760.
Step 10: Isocitrate => cis-Aconitate. Isocitrate <=> cis-Aconitate + H2O (R01900, EC 4.2.1.3). Catalysed by aconitate hydratase: acnA (MGALJ_12480).
Step 11: cis-Aconitate => Citrate. Citrate <=> cis-Aconitate + H2O (R01325, EC 4.2.1.3). Catalysed by aconitate hydratase: acnA.
Step 12: Citrate => (3S)-Citryl-CoA. Reaction R01322. No gene is listed for this step.
Step 13: (3S)-Citryl-CoA => Oxaloacetate + Acetyl-CoA. Reaction R00354. No gene is listed for this step.

Further reactions:
Acetyl-CoA => Malonyl-CoA. ATP + Acetyl-CoA + HCO3- <=> ADP + Orthophosphate + Malonyl-CoA (R00742, EC 6.4.1.2). Catalysed by acetyl-CoA carboxylase biotin carboxyl carrier protein: MGALJ_58260.
(S)-Methylmalonyl-CoA => (R)-Methylmalonyl-CoA. (R)-Methylmalonyl-CoA <=> (S)-Methylmalonyl-CoA (R02765, EC 5.1.99.1). Catalysed by methylmalonyl-CoA/ethylmalonyl-CoA epimerase: mce (MGALJ_27020).
(R)-Methylmalonyl-CoA <=> Succinyl-CoA (R00833, EC 5.4.99.2). Catalysed by methylmalonyl-CoA mutase: mutA (MGALJ_12640), MGALJ_12650; methylmalonyl-CoA mutase, N-terminal domain: MGALJ_26560; methylmalonyl-CoA mutase, C-terminal domain: MGALJ_26550.
2-Methylfumaryl-CoA <=> 3-Methylfumaryl-CoA (R09283, EC 5.4.1.3). Catalysed by 2-methylfumaryl-CoA isomerase: MGALJ_06700.
Acetoacetyl-CoA => Acetyl-CoA. 2 Acetyl-CoA <=> CoA + Acetoacetyl-CoA (R00238, EC 2.3.1.9). Catalysed by acetyl-CoA C-acetyltransferase: MGALJ_01020, MGALJ_04200, MGALJ_04320, MGALJ_13490, MGALJ_16910, MGALJ_27010, MGALJ_29880, MGALJ_30210, MGALJ_31620, MGALJ_34050, MGALJ_34650, MGALJ_35900, MGALJ_37830, MGALJ_47390.
10-Formyltetrahydrofolate => 5,10-Methenyltetrahydrofolate. 5,10-Methenyltetrahydrofolate + H2O <=> 10-Formyltetrahydrofolate + H+ (R01655, EC 3.5.4.9). Catalysed by methylenetetrahydrofolate dehydrogenase (NADP+) / methenyltetrahydrofolate cyclohydrolase: folD (MGALJ_56710).
5,10-Methenyltetrahydrofolate => 5,10-Methylenetetrahydrofolate. 5,10-Methylenetetrahydrofolate + NADP+ <=> 5,10-Methenyltetrahydrofolate + NADPH (R01220, EC 1.5.1.5). Catalysed by methylenetetrahydrofolate dehydrogenase (NADP+) / methenyltetrahydrofolate cyclohydrolase: folD.
Acetate => Acetyl-CoA. ATP + Acetate + CoA <=> AMP + Diphosphate + Acetyl-CoA (R00235, EC 6.2.1.1). Catalysed by acetyl-CoA synthetase: acsA (MGALJ_01470), MGALJ_39690.

Modules complete in this genome:
Phosphate acetyltransferase-acetate kinase pathway, acetyl-CoA => acetate (M00579)
